# Wnt signaling pathway - Capricornis sumatraensis (Sumatran serow)
KEGG pathway csum04310
Organism: Capricornis sumatraensis (Sumatran serow) (Eukaryotes > Animals > Mammals > Artiodactyla)
The steps and any description are KEGG's general ones. This genome's genes are matched to them by orthology.
Class: Environmental Information Processing > Signal transduction

## Interactions and regulation (reference wiring, genes placed by orthology)
* Key: -> activation, -| inhibition, => induced expression, =| repressed expression, --- binding, -+- dissociation, ..> indirect effect, -/- lost interaction, ... state change.
* RSPO1 group (RSPO1, RSPO2, RSPO3, RSPO4) is linked to LGR4/LGR5/LGR6 (relation type not given)
* RSPO1 group -| RNF43; ZNRF3
* ZNRF3 -| FZD2 group (FZD2, FZD3, FZD4, FZD5, FZD8, FZD6, FZD7, FZD1, FZD9, FZD10)
* FZD2 group ..> DVL3/DVL2/DVL1
* DVL3/DVL2/DVL1 -| GSK3B
* DVL3/DVL2/DVL1 --- CSNK2A1/CSNK2A2/CSNK2B
* GSK3B --- FRAT2
* GSK3B -| CTNNB1 (phosphorylation)
* FRAT2 --- DVL3/DVL2/DVL1
* CTNNB1 -> TCF7 group (TCF7, TCF7L1, TCF7L2, LEF1)
* TCF7 group => MYC; JUN; FOSL1; CCND1/CCND2/CCND3; PPARD; MMP7
* RNF43 -| FZD2 group
* PORCN -> WNT2B group (WNT2B, WNT2, WNT4, WNT5B, WNT5A, WNT6, WNT7B, WNT7A, WNT9B, WNT9A, WNT10A, WNT10B, WNT11, WNT16, WNT1)
* WNT2B group -> FZD2 group; LRP6/LRP5
* LRP6/LRP5 --- FZD2 group
* CER1 -| WNT2B group
* NOTUM -| WNT2B group
* SFRP1 group (SFRP1, SFRP2, FRZB, SFRP4) -| WNT2B group; FZD2 group
* PRKACB/PRKACA --- PSEN1
* PRKACB/PRKACA -| GSK3B
* PRKACB/PRKACA phosphorylates CTNNB1
* PSEN1 -> CTNNB1
* 138071783 [CSNK1A] --- AXIN1/AXIN2; CTNNB1
* AXIN1/AXIN2 --- CSNK1E; DVL3/DVL2/DVL1; GSK3B; APC/APC2; CTNNB1
* APC/APC2 --- CTNNB1; DVL3/DVL2/DVL1
* LZTS2 -| CTNNB1
* MAP3K7 phosphorylates NLK
* NLK -| TCF7 group (phosphorylation)
* CHD8 -| CTNNB1
* RUVBL1 --- TCF7 group; CTNNB1
* SMAD4 -> TCF7 group
* CREBBP/EP300 --- TCF7 group
* WIF1 -| WNT2B group
* DKK1/DKK4/DKK2 -| LRP6/LRP5
* SOST -| LRP6/LRP5
* BAMBI -> LRP6/LRP5; FZD2 group (binding/association)
* BAMBI -> DVL3/DVL2/DVL1
* APCDD1L/APCDD1 -| WNT2B group; LRP6/LRP5
* NKD2/NKD1 -> DVL3/DVL2/DVL1
* NKD2/NKD1 -| DVL3/DVL2/DVL1
* DVL3/DVL2/DVL1 ..> RAC1/RAC2/RAC3
* DVL3/DVL2/DVL1 --- VANGL1/VANGL2; PRICKLE3 group (PRICKLE3, PRICKLE1, PRICKLE2, PRICKLE4)
* PRICKLE3 group --- VANGL1/VANGL2
* RAC1/RAC2/RAC3 -> MAPK10/MAPK9/MAPK8
* SENP2 -| DVL3/DVL2/DVL1
* APC/APC2 --- SKP1/138082095 [SKP1]
* SKP1/138082095 [SKP1] --- TBL1X/TBL1XR1
* TBL1X/TBL1XR1 --- APC/APC2
* TBL1X/TBL1XR1 ubiquitinates CTNNB1
* CACYBP --- SKP1/138082095 [SKP1]
* BTRC/FBXW11 ubiquitinates CTNNB1
* BTRC/FBXW11 --- SKP1/138082095 [SKP1]
* SKP1/138082095 [SKP1] --- CUL1
* CUL1 --- RBX1
* CTNNBIP1 -| CTNNB1
* MCC -| CCAR2
* CCAR2 -| SIRT1
* SIRT1 -| CTNNB1
* SOX17 -| TCF7 group
* CTBP2/CTBP1 -| TCF7 group
* TLE3 group (TLE3, TLE4, TLE1, TLE2, TLE6, TLE7) -| TCF7 group
* CTNND2 -| TCF7 group
* RHOA ..> MAPK10/MAPK9/MAPK8
* RHOA -+- DAAM2/DAAM1
* RHOA -> ROCK2
* DAAM2/DAAM1 --- DVL3/DVL2/DVL1
* WNT11 -> FZD2 group
* FZD2 group --- GPC4; ROR1/ROR2; RYK
* INVS --- DVL3/DVL2/DVL1
* WNT5B/WNT5A -> FZD2 group
* FZD2 group ..> PLCB2 group (PLCB2, PLCB3, PLCB1, PLCB4)
* PLCB2 group is linked to CAMK2B group (CAMK2B, CAMK2D, CAMK2A, CAMK2G), PPP3CC group (PPP3CC, PPP3CA, PPP3CB, PPP3R1, PPP3R2) and PRKCA/PRKCB/PRKCG via Calcium cation
* PPP3CC group dephosphorylates NFATC1 group (NFATC1, NFATC2, NFATC3, NFATC4)

## Genes
* PORCN (138070876): O-palmitoleoyl transferase [K00181; EC 2.3.1.250]
* WNT2B (138073941): wingless-type MMTV integration site family, member 2 [K00182]
* WNT2 (138080061): wingless-type MMTV integration site family, member 2 [K00182]
* WNT4 (138077025): wingless-type MMTV integration site family, member 4 [K00408]
* WNT5B (138078875): wingless-type MMTV integration site family, member 5 [K00444]
* WNT5A (138087502): wingless-type MMTV integration site family, member 5 [K00444]
* WNT6 (138076995): wingless-type MMTV integration site family, member 6 [K00445]
* WNT7B (138079033): wingless-type MMTV integration site family, member 7 [K00572]
* WNT7A (138087604): wingless-type MMTV integration site family, member 7 [K00572]
* WNT9B (138083663): wingless-type MMTV integration site family, member 9 [K01064]
* WNT9A (138086551): wingless-type MMTV integration site family, member 9 [K01064]
* WNT10A (138076976): wingless-type MMTV integration site family, member 10 [K01357]
* WNT10B (138079056): wingless-type MMTV integration site family, member 10 [K01357]
* WNT11 (138093112): wingless-type MMTV integration site family, member 11 [K01384]
* MMP7 (138093054): matrix metalloproteinase-7 (matrilysin, uterine) [K01397; EC 3.4.24.23]
* WNT16 (138080400): wingless-type MMTV integration site family, member 16 [K01558]
* CER1 (138080693): cerberus 1 [K01645]
* WIF1 (138078466): WNT inhibitory factor 1 [K01691]
* APC (138074083): adenomatosis polyposis coli protein [K02085]
* APC2 (138086284): adenomatosis polyposis coli protein [K02085]
* CTNNB1 (138087350): catenin beta 1 [K02105]
* AXIN1 (138075671): axin 1 [K02157]
* DKK1 (138070558): dickkopf 1/2/4 [K02165]
* DKK4 (138078027): dickkopf 1/2/4 [K02165]
* DKK2 (138082422): dickkopf 1/2/4 [K02165]
* SFRP1 (138077828): secreted frizzled-related protein 1 [K02166]
* SFRP2 (138093996): secreted frizzled-related protein 2 [K02176]
* SFRP4 (138080280): secreted frizzled-related protein 4 [K02185]
* FZD2 (138084282): frizzled 2 [K02235]
* FZD3 (138081116): frizzled 3 [K02329]
* DVL3 (138072666): segment polarity protein dishevelled [K02353]
* DVL2 (138083357): segment polarity protein dishevelled [K02353]
* DVL1 (138090375): segment polarity protein dishevelled [K02353]
* FZD4 (138083027): frizzled 4 [K02354]
* FZD5 (138076726): frizzled 5/8 [K02375]
* FZD8 (138091534): frizzled 5/8 [K02375]
* FZD6 (138088404): frizzled 6 [K02376]
* FZD7 (138076581): frizzled 1/7 [K02432]
* FZD1 (138079940): frizzled 1/7 [K02432]
* TCF7 (138085852): transcription factor 7 [K02620]
* PRKCA (138084383): classical protein kinase C alpha type [K02677; EC 2.7.11.13]
* FZD9 (138077020): frizzled 9/10 [K02842]
* FZD10 (138094094): frizzled 9/10 [K02842]
* LRP6 (138077770): low density lipoprotein receptor-related protein 5/6 [K03068]
* LRP5 (138084136): low density lipoprotein receptor-related protein 5/6 [K03068]
* GSK3B (138083762): glycogen synthase kinase 3 beta [K03083; EC 2.7.11.26]
* 138082095: S-phase kinase-associated protein 1 [K03094]
* SKP1 (138085815): S-phase kinase-associated protein 1 [K03094]
* FRAT2 (138070541): frequently rearranged in advanced T-cell lymphomas 2 [K03096]
* CSNK2A1 (138091823): casein kinase II subunit alpha [K03097; EC 2.7.11.1]
* CSNK2A2 (138097143): casein kinase II subunit alpha [K03097; EC 2.7.11.1]
* CSNK2B (138098027): casein kinase II subunit beta [K03115]
* WNT1 (138079256): wingless-type MMTV integration site family, member 1 [K03209]
* NKD2 (138094560): naked cuticle [K03213]
* NKD1 (138096587): naked cuticle [K03213]
* SENP2 (138078675): sentrin-specific protease 2 [K03345; EC 3.4.22.68]
* CUL1 (138079976): cullin 1 [K03347]
* BTRC (138070137): F-box and WD-40 domain protein 1/11 [K03362]
* FBXW11 (138094703): F-box and WD-40 domain protein 1/11 [K03362]
* RBX1 (138077954): E3 ubiquitin-protein ligase RBX1 [K03868; EC 2.3.2.32]
* LGR5 (138078900): leucine-rich repeat-containing G protein-coupled receptor 5 [K04308]
* LGR4 (138092421): leucine-rich repeat-containing G protein-coupled receptor 4 [K04309]
* PRKACB (138071678): protein kinase A [K04345; EC 2.7.11.11]
* PRKACA (138085928): protein kinase A [K04345; EC 2.7.11.11]
* PPP3CC (138080941): serine/threonine-protein phosphatase 2B catalytic subunit [K04348; EC 3.1.3.16]
* PPP3CA (138082209): serine/threonine-protein phosphatase 2B catalytic subunit [K04348; EC 3.1.3.16]
* PPP3CB (138087400): serine/threonine-protein phosphatase 2B catalytic subunit [K04348; EC 3.1.3.16]
* MYC (138088435): Myc proto-oncogene protein [K04377]
* AXIN2 (138083965): axin 2 [K04385]
* RAC1 (138077173): Ras-related C3 botulinum toxin substrate 1 [K04392]
* MAP3K7 (138089456): mitogen-activated protein kinase kinase kinase 7 [K04427; EC 2.7.11.25]
* MAPK10 (138081771): mitogen-activated protein kinase 8/9/10 (c-Jun N-terminal kinase) [K04440; EC 2.7.11.24]
* MAPK9 (138085763): mitogen-activated protein kinase 8/9/10 (c-Jun N-terminal kinase) [K04440; EC 2.7.11.24]
* MAPK8 (138087827): mitogen-activated protein kinase 8/9/10 (c-Jun N-terminal kinase) [K04440; EC 2.7.11.24]
* NFATC1 (138097415): nuclear factor of activated T-cells, cytoplasmic 1 [K04446]
* JUN (138072648): transcription factor AP-1 [K04448]
* TP53 (138083162): tumor protein p53 [K04451]
* NLK (138083345): nemo like kinase [K04468; EC 2.7.11.24]
* TCF7L1 (138082951): transcription factor 7-like 1 [K04490]
* TCF7L2 (138070171): transcription factor 7-like 2 [K04491]
* LEF1 (138081763): lymphoid enhancer-binding factor 1 [K04492]
* CTNNBIP1 (138090743): beta-catenin-interacting protein 1 (inhibitor of beta-catenin and Tcf-4) [K04493]
* CHD8 (138074112): chromodomain helicase DNA binding protein 8 [K04494; EC 5.6.2.-]
* SOX17 (138088718): transcription factor SOX17 (SOX group F) [K04495]
* CTBP2 (138070283): C-terminal binding protein [K04496; EC 1.1.1.428]
* CTBP1 (138081781): C-terminal binding protein [K04496; EC 1.1.1.428]
* TLE3 (138072960): groucho [K04497]
* TLE4 (138081015): groucho [K04497]
* TLE1 (138081190): groucho [K04497]
* TLE2 (138085395): groucho [K04497]
* TLE6 (138086207): groucho [K04497]
* TLE7 (138096765): groucho [K04497]
* CREBBP (138076099): E1A/CREB-binding protein [K04498; EC 2.3.1.48]
* EP300 (138077895): E1A/CREB-binding protein [K04498; EC 2.3.1.48]
* RUVBL1 (138087187): RuvB-like protein 1 [K04499; EC 5.6.2.4]
* SMAD4 (138097418): mothers against decapentaplegic homolog 4 [K04501]
* FOSL1 (138084320): fos-like antigen 1 [K04502]
* CCND1 (138082879): G1/S-specific cyclin-D1 [K04503]
* PPARD (138097846): peroxisome proliferator-activated receptor delta [K04504]
* PSEN1 (138072946): presenilin 1 [K04505; EC 3.4.23.-]
* CACYBP (138090651): calcyclin binding protein [K04507]
* TBL1X (138070768): transducin (beta)-like 1 [K04508]
* TBL1XR1 (138077927): transducin (beta)-like 1 [K04508]
* VANGL1 (138073476): vang-like [K04510]
* VANGL2 (138074420): vang-like [K04510]
* PRICKLE3 (138071226): prickle [K04511]
* PRICKLE1 (138078240): prickle [K04511]
* PRICKLE2 (138087387): prickle [K04511]
* PRICKLE4 (138097911): prickle [K04511]
* DAAM2 (138069370): dishevelled associated activator of morphogenesis [K04512]
* DAAM1 (138071754): dishevelled associated activator of morphogenesis [K04512]
* RHOA (138086902): Ras homolog gene family, member A [K04513]
* CAMK2B (138080013): calcium/calmodulin-dependent protein kinase (CaM kinase) II [K04515; EC 2.7.11.17]
* CAMK2D (138082126): calcium/calmodulin-dependent protein kinase (CaM kinase) II [K04515; EC 2.7.11.17]
* CAMK2A (138086372): calcium/calmodulin-dependent protein kinase (CaM kinase) II [K04515; EC 2.7.11.17]
* CAMK2G (138087431): calcium/calmodulin-dependent protein kinase (CaM kinase) II [K04515; EC 2.7.11.17]
* CELSR1 (138078827): cadherin EGF LAG seven-pass G-type receptor 1 [K04600]
* CELSR2 (138073287): cadherin EGF LAG seven-pass G-type receptor 2 [K04601]
* CELSR3 (138087153): cadherin EGF LAG seven-pass G-type receptor 3 [K04602]
* ROR1 (138070147): receptor tyrosine kinase-like orphan receptor 1 [K05122; EC 2.7.10.1]
* ROR2 (138081348): receptor tyrosine kinase-like orphan receptor 2 [K05123; EC 2.7.10.1]
* RYK (138076964): RYK receptor-like tyrosine kinase [K05128; EC 2.7.10.1]
* PLCB2 (138074402): phosphatidylinositol phospholipase C, beta [K05858; EC 3.1.4.11]
* PLCB3 (138082666): phosphatidylinositol phospholipase C, beta [K05858; EC 3.1.4.11]
* PLCB1 (138091567): phosphatidylinositol phospholipase C, beta [K05858; EC 3.1.4.11]
* PLCB4 (138091774): phosphatidylinositol phospholipase C, beta [K05858; EC 3.1.4.11]
* PPP3R1 (138078742): serine/threonine-protein phosphatase 2B regulatory subunit [K06268]
* PPP3R2 (138081554): serine/threonine-protein phosphatase 2B regulatory subunit [K06268]
* RAC2 (138079167): Ras-related C3 botulinum toxin substrate 2 [K07860]
* RAC3 (138083185): Ras-related C3 botulinum toxin substrate 3 [K07861]
* GPC4 (138070904): glypican 4 [K08110]
* LGR6 (138090320): leucine-rich repeat-containing G protein-coupled receptor 6 [K08399]
* 138071783: casein kinase I-like [K08957; EC 2.7.11.1]
* CSNK1E (138078871): casein kinase 1, epsilon [K08960; EC 2.7.11.1]
* CCND2 (138077929): G1/S-specific cyclin-D2 [K10151]
* CCND3 (138069743): G1/S-specific cyclin-D3 [K10152]
* BAMBI (138091620): BMP and activin membrane-bound inhibitor [K10162]
* SIRT1 (138087366): NAD-dependent protein deacetylase sirtuin 1 [K11411; EC 2.3.1.286]
* RNF43 (138084538): E3 ubiquitin-protein ligase RNF43 [K15694; EC 2.3.2.27]
* ZNRF3 (138093575): E3 ubiquitin-protein ligase ZNRF3 [K16273; EC 2.3.2.27]
* SOST (138084650): sclerostin [K16834]
* NFATC2 (138091209): nuclear factor of activated T-cells, cytoplasmic 2 [K17332]
* NFATC3 (138096022): nuclear factor of activated T-cells, cytoplasmic 3 [K17333]
* NFATC4 (138072719): nuclear factor of activated T-cells, cytoplasmic 4 [K17334]
* ROCK2 (138086497): Rho-associated protein kinase 2 [K17388; EC 2.7.11.39]
* RSPO1 (138074333): R-spondin 1 [K19471]
* INVS (138081361): inversin [K19626]
* PRKCB (138077147): classical protein kinase C beta type [K19662; EC 2.7.11.13]
* PRKCG (138095850): classical protein kinase C gamma type [K19663; EC 2.7.11.13]
* NOTUM (138084696): O-palmitoleoyl-L-serine hydrolase [K19882; EC 3.1.1.98]
* ANKRD6 (138089719): ankyrin repeat domain-containing protein 6 [K21435]
* CCN4 (138088564): CCN family member 4 [K22471]
* RSPO2 (138088626): R-spondin 2 [K23097]
* RSPO3 (138089748): R-spondin 3 [K23098]
* RSPO4 (138091157): R-spondin 4 [K23099]
* CBY1 (138079051): protein chibby 1 [K23402]
* CTNND2 (138094700): catenin delta-2 [K23491]
* SMAD3 (138073032): mothers against decapentaplegic homolog 3 [K23605]
* FRZB (138075973): secreted frizzled-related protein 3 [K25481]
* CCDC88C (138095129): protein Daple [K25811]
* APCDD1L (138091152): protein APCDD1 [K25812]
* APCDD1 (138097547): protein APCDD1 [K25812]
* CCAR2 (138081471): cell cycle and apoptosis regulator protein 2 [K25816]
* LZTS2 (138070307): leucine zipper putative tumor suppressor 2 [K26471]
* MCC (138072918): colorectal mutant cancer protein [K26734]
